9925 (GEMsforTrophicLevels): Vitamin B12 metabolism
Organism: Capra hircus
4 reactions and 2 genes.

- 2 aquacob(III)alamin + NADH -> 2 cob(II)alamin + H+ + 2 H2O + NAD+ in the cytosol. HMR_8613, no gene assigned.
- cob(II)alamin + SAM -> SAH + Methylcobalamin in the cytosol. Methionine Synthase (EC 2.1.1.13), no gene assigned. PMID 10377254.
- cob(II)alamin + NADH <-> cob(I)alamin + H+ + NAD+ in the mitochondria. HMR_8615 (EC 2.5.1.17), encoded by MMAB or MMAA.
- ATP + cob(I)alamin + H+ <-> cobamide-coenzyme + triphosphate in the mitochondria. HMR_8616 (EC 2.5.1.17), encoded by MMAB or MMAA.

Genes: MMAB, MMAA